Carbohydrate-active enzymes of one genome, by CAZy family (locus or protein name [GenBank protein]).
Glycoside Hydrolases (GH) in 26 proteins; GlycosylTransferases (GT) in 34 proteins; Polysaccharide Lyases (PL) in 2 proteins; Carbohydrate Esterases (CE) in 2 proteins; Auxiliary Activitys (AA) in 1 proteins; Carbohydrate-Binding Modules (CBM) in 8 proteins

GH3 (2): JQN61_16290 (BglX) [QRI84900.1]; JQN61_13130 (NagZ) [QRI87890.1]
GH5 (1): JQN61_15170 (fragment) [QRI87908.1]
GH13 (4): JQN61_07360 (TreS) [QRI87196.1]; JQN61_07330 [QRI87190.1]; JQN61_07365 [QRI87197.1]; JQN61_04750 (TreS) [QRI86707.1]
GH15 (1): JQN61_07295 [QRI87183.1]
GH17 (1): JQN61_14870 [QRI84631.1]
GH17+GT2 (1): JQN61_15655 [QRI84775.1]
GH23 (3): JQN61_11225 (MltF) [QRI83953.1]; JQN61_13195 [QRI84333.1]; JQN61_03790 [QRI86529.1]
GH23+CBM50+CBM50 (1): JQN61_07785 [QRI87275.1]
GH50 (1): JQN61_10800 [QRI83871.1]
GH73 (1): JQN61_08955 (FlgJ) [QRI87497.1]
GH77 (1): JQN61_07325 (MalQ) [QRI87189.1]
GH102 (1): JQN61_19115 [QRI85423.1]
GH103 (2): JQN61_18220 [QRI85252.1]; JQN61_18255 (MltB) [QRI85258.1]
GH186 (1): JQN61_19395 [QRI85475.1]
GHnc (2): JQN61_14025 (MltG) [QRI84477.1]; JQN61_18250 [QRI85257.1]
GT2 (4): JQN61_19390 (MdoH) [QRI85474.1]; JQN61_16850 [QRI85001.1]; JQN61_08935 [QRI87493.1]; JQN61_04700 [QRI86698.1]
GT2+GT2 (1): JQN61_08940 [QRI87494.1]
GT2+GT4 (1): JQN61_08905 [QRI87487.1]
GT4 (8): JQN61_18945 [QRI85389.1]; JQN61_13230 [QRI84339.1]; JQN61_14595 [QRI84579.1]; JQN61_12510 [QRI84202.1]; JQN61_16445 [QRI84928.1]; JQN61_18970 [QRI85394.1]; JQN61_01840 [QRI86171.1]; JQN61_14605 [QRI84581.1]
GT5 (1): JQN61_07315 (GlgA) [QRI87187.1]
GT9 (2): JQN61_01830 (WaaF) [QRI86169.1]; JQN61_01835 (WaaC) [QRI86170.1]
GT19 (1): JQN61_15540 (LpxB) [QRI84752.1]
GT28 (1): JQN61_16610 (MurG) [QRI84960.1]
GT30 (1): JQN61_18895 (WaaA) [QRI85379.1]
GT35 (1): JQN61_19470 [QRI85489.1]
GT51 (4): JQN61_19840 (MtgA) [QRI85561.1]; JQN61_17480 (MrcB) [QRI85115.1]; JQN61_19725 [QRI85538.1]; JQN61_03065 (PbpC) [QRI86399.1]
GT104 (1): JQN61_14320 (EarP) [QRI84528.1]
GT119 (2): JQN61_16615 (FtsW) [QRI87916.1]; JQN61_18260 (RodA) [QRI87932.1]
GT121 (1): JQN61_18935 [QRI85387.1]
GT133 (1): JQN61_14630 [QRI84586.1]
GTnc (2): JQN61_18955 [QRI85391.1]; JQN61_03910 (NrfB) [QRI86552.1]
PL5 (1): JQN61_16880 [QRI85007.1]
PL7 (1): JQN61_06620 [QRI87057.1]
CE4 (1): JQN61_08485 (PuuE) [QRI87406.1]
CE11 (1): JQN61_16580 [QRI84954.1]
AA10+CBM73 (1): JQN61_19665 (GbpA) [QRI85527.1]
CBM48+GH13 (3): JQN61_07355 (GlgB) [QRI87195.1]; JQN61_07340 (GlgX) [QRI87192.1]; JQN61_07320 (TreZ) [QRI87188.1]
CBM50 (3): JQN61_18730 [QRI85347.1]; JQN61_01385 (LysM) [QRI86086.1]; JQN61_15455 [QRI87910.1]

The entry described above is Pseudomonas putida R51.